# Pyrimidine metabolism - Haloferax volcanii SVX82
KEGG pathway hln00240
Organism: Haloferax volcanii SVX82 (Prokaryotes > Archaea > Methanobacteriota > Haloferax)
Genes are placed on KEGG's reference pathway by orthology. The organism may not use every step.
Class: Metabolism > Nucleotide metabolism

De novo pyrimidine biosynthesis, glutamine (+ PRPP) => UMP (module M00051, complete in this genome):
1. L-Glutamine => Carbamoyl phosphate. 2 ATP + L-Glutamine + HCO3- + H2O <=> 2 ADP + Orthophosphate + L-Glutamate + Carbamoyl phosphate (R00575, EC 6.3.5.5). Catalysed by carbamoyl-phosphate synthase large subunit: carb (SVXHx_2253); carbamoyl-phosphate synthase small subunit: cara (SVXHx_2093).
2. Carbamoyl phosphate => N-Carbamoyl-L-aspartate. Carbamoyl phosphate + L-Aspartate <=> Orthophosphate + N-Carbamoyl-L-aspartate (R01397, EC 2.1.3.2). Catalysed by aspartate carbamoyltransferase catalytic subunit: pyrb (SVXHx_1404); aspartate carbamoyltransferase regulatory subunit: pyri (SVXHx_1405).
3. N-Carbamoyl-L-aspartate <=> (S)-Dihydroorotate. (S)-Dihydroorotate + H2O <=> N-Carbamoyl-L-aspartate (R01993, EC 3.5.2.3). Catalysed by dihydroorotase: pyrc (SVXHx_2800).
4. (S)-Dihydroorotate <=> Orotate. (S)-Dihydroorotate + Quinone <=> Orotate + Hydroquinone (R01868, EC 1.3.5.2). Catalysed by dihydroorotate dehydrogenase: pyrd (SVXHx_2863).
5. Orotate + 5-Phospho-alpha-D-ribose 1-diphosphate <=> Orotidine 5'-phosphate. Orotidine 5'-phosphate + Diphosphate <=> Orotate + 5-Phospho-alpha-D-ribose 1-diphosphate (R01870, EC 2.4.2.10). Catalysed by orotate phosphoribosyltransferase: pyre (SVXHx_0314).
6. Orotidine 5'-phosphate => UMP. Orotidine 5'-phosphate <=> UMP + CO2 (R00965, EC 4.1.1.23). Catalysed by orotidine-5'-phosphate decarboxylase: pyrf (SVXHx_2021).

Pyrimidine ribonucleotide biosynthesis, UMP => UDP/UTP,CDP/CTP (module M00052, complete in this genome):
1. UMP <=> UDP. ATP + UMP <=> ADP + UDP (R00158, EC 2.7.4.22). Catalysed by uridylate kinase: pyrh (SVXHx_2751).
2. UDP <=> UTP. ATP + UDP <=> ADP + UTP (R00156, EC 2.7.4.6). Catalysed by nucleoside-diphosphate kinase: ndk (SVXHx_1861).
3. UTP => CTP. ATP + UTP + Ammonia <=> ADP + Orthophosphate + CTP (R00571, EC 6.3.4.2). Catalysed by CTP synthase: pyrg (SVXHx_1973). Alternatively: ATP + UTP + L-Glutamine + H2O <=> ADP + Orthophosphate + CTP + L-Glutamate (R00573, EC 6.3.4.2). Catalysed by CTP synthase: pyrg.
4. CTP <=> CDP. ATP + CDP <=> ADP + CTP (R00570, EC 2.7.4.6). Catalysed by nucleoside-diphosphate kinase: ndk.

Pyrimidine deoxyribonucleotide biosynthesis, UDP => dTTP (module M00938, partly present):
1. UDP => dUDP. dUDP + Thioredoxin disulfide + H2O <=> Thioredoxin + UDP (R02018, EC 1.17.4.1). Catalysed by ribonucleoside-diphosphate reductase alpha chain: nrda (SVXHx_2152).
2. dUDP <=> dUTP. ATP + dUDP <=> ADP + dUTP (R02331, EC 2.7.4.6). Catalysed by nucleoside-diphosphate kinase: ndk.
3. dUTP => dUMP. dUTP + H2O <=> dUMP + Diphosphate (R02100, EC 3.6.1.23). Catalysed by dUTP diphosphatase: dut (SVXHx_2664).
4. dUMP => dTMP. dUMP + 5,10-Methylenetetrahydrofolate <=> Dihydrofolate + dTMP (R02101, EC 2.1.1.45). Catalysed by thymidylate synthase: thyA (SVXHx_1704).
5. dTMP => dTDP. ATP + dTMP <=> ADP + dTDP (R02094, EC 2.7.4.9). Catalysed by dTMP kinase: tmk (SVXHx_2361).
6. dTDP <=> dTTP. ATP + dTDP <=> ADP + dTTP (R02093, EC 2.7.4.6). Catalysed by nucleoside-diphosphate kinase: ndk.

Pyrimidine degradation, uracil => beta-alanine, thymine => 3-aminoisobutanoate (module M00046, partly present):
1. Uracil <=> 5,6-Dihydrouracil. Reaction R00978 or R00977. No gene is listed for this step.
2. 5,6-Dihydrouracil <=> 3-Ureidopropionate. 5,6-Dihydrouracil + H2O <=> 3-Ureidopropionate (R02269, EC 3.5.2.2). Catalysed by dihydropyrimidinase: dht (SVXHx_4060).
3. 3-Ureidopropionate => beta-Alanine. 3-Ureidopropionate + H2O <=> beta-Alanine + CO2 + Ammonia (R00905, EC 3.5.1.6). Catalysed by beta-ureidopropionase / N-carbamoyl-L-amino-acid hydrolase: SVXHx_4199.
4. New starting compound: Thymine <=> (R)-5,6-Dihydrothymine. Reaction R01415 or R11026. No gene is listed for this step.
5. (R)-5,6-Dihydrothymine <=> (R)-3-Ureidoisobutyrate. (R)-5,6-Dihydrothymine + H2O <=> (R)-3-Ureidoisobutyrate (R03055, EC 3.5.2.2). Catalysed by dihydropyrimidinase: dht.
6. (R)-3-Ureidoisobutyrate => (R)-3-Amino-2-methylpropanoate. (R)-3-Ureidoisobutyrate + H2O <=> (R)-3-Amino-2-methylpropanoate + CO2 + Ammonia (R04666, EC 3.5.1.6). Catalysed by beta-ureidopropionase / N-carbamoyl-L-amino-acid hydrolase: SVXHx_4199.

Deoxyribonucleotide biosynthesis, ADP/GDP/CDP/UDP => dATP/dGTP/dCTP/dUTP (module M00053, partly present):
1. ADP => dADP. dADP + Thioredoxin disulfide + H2O <=> Thioredoxin + ADP (R02017, EC 1.17.4.1). Catalysed by ribonucleoside-diphosphate reductase alpha chain: nrda.
2. dADP => dATP. ATP + dADP <=> ADP + dATP (R01137, EC 2.7.4.6). Catalysed by nucleoside-diphosphate kinase: ndk.
3. New starting compound: GDP => dGDP. dGDP + Thioredoxin disulfide + H2O <=> GDP + Thioredoxin (R02019, EC 1.17.4.1). Catalysed by ribonucleoside-diphosphate reductase alpha chain: nrda.
4. dGDP => dGTP. ATP + dGDP <=> ADP + dGTP (R01857, EC 2.7.4.6). Catalysed by nucleoside-diphosphate kinase: ndk.
5. New starting compound: CDP => dCDP. dCDP + Thioredoxin disulfide + H2O <=> Thioredoxin + CDP (R02024, EC 1.17.4.1). Catalysed by ribonucleoside-diphosphate reductase alpha chain: nrda.
6. dCDP <=> dCTP. ATP + dCDP <=> ADP + dCTP (R02326, EC 2.7.4.6). Catalysed by nucleoside-diphosphate kinase: ndk.
7. New starting compound: UDP => dUDP. Reaction R02018 (nrda), as in step 1 of module M00938.
8. dUDP <=> dUTP. Reaction R02331 (ndk), as in step 2 of module M00938.

Further reactions:
* Uracil => UMP. UMP + Diphosphate <=> Uracil + 5-Phospho-alpha-D-ribose 1-diphosphate (R00966, EC 2.4.2.9). Catalysed by uracil phosphoribosyltransferase: upp (SVXHx_2901).
* UMP => Uridine. UMP + H2O <=> Uridine + Orthophosphate (R00963, EC 3.1.3.5). Catalysed by 5'/3'-nucleotidase: surE (SVXHx_1277), surE (SVXHx_4258).
* Uridine => UMP. ATP + Uridine <=> ADP + UMP (R00964, EC 2.7.1.48). Catalysed by uridine kinase: udk (SVXHx_1806).
* UMP => Uracil. UMP + Orthophosphate <=> Uracil + D-Ribose 1,5-bisphosphate (R10838, EC 2.4.2.57). Catalysed by AMP phosphorylase: ampp (SVXHx_0918).
* Uridine => UMP. UTP + Uridine <=> UDP + UMP (R00967). Catalysed by uridine kinase: udk.
* Uridine => UMP. GTP + Uridine <=> GDP + UMP (R00968, EC 2.7.1.48). Catalysed by uridine kinase: udk.
* Uridine => UMP. ITP + Uridine <=> IDP + UMP (R00970). Catalysed by uridine kinase: udk.
* Uridine <=> Uracil. Uridine + Orthophosphate <=> Uracil + alpha-D-Ribose 1-phosphate (R01876, EC 2.4.2.3). Catalysed by uridine phosphorylase: udp (SVXHx_1528).
* Uridine => UMP. dGTP + Uridine <=> dGDP + UMP (R01880). Catalysed by uridine kinase: udk.
* Uridine => UMP. dTTP + Uridine <=> dTDP + UMP (R02097). Catalysed by uridine kinase: udk.
* Uridine => UMP. dCTP + Uridine <=> dCDP + UMP (R02327). Catalysed by uridine kinase: udk.
* Uridine => UMP. dUTP + Uridine <=> dUDP + UMP (R02332). Catalysed by uridine kinase: udk.
* dUMP => dUDP. ATP + dUMP <=> ADP + dUDP (R02098, EC 2.7.4.9). Catalysed by dTMP kinase: tmk.
* dUMP => Deoxyuridine. dUMP + H2O <=> Deoxyuridine + Orthophosphate (R02102, EC 3.1.3.5). Catalysed by 5'/3'-nucleotidase: surE.
* Deoxyuridine => dUMP. ATP + Deoxyuridine <=> ADP + dUMP (R02099, EC 2.7.1.21). Catalysed by thymidine kinase: tdk (SVXHx_1728).
* Deoxyuridine <=> Uracil. Deoxyuridine + Orthophosphate <=> Uracil + 2-Deoxy-D-ribose 1-phosphate (R02484, EC 2.4.2.3). Catalysed by uridine phosphorylase: udp.
* dTMP => Thymidine. dTMP + H2O <=> Thymidine + Orthophosphate (R01569, EC 3.1.3.5). Catalysed by 5'/3'-nucleotidase: surE.
* Thymidine => dTMP. ATP + Thymidine <=> ADP + dTMP (R01567, EC 2.7.1.21). Catalysed by thymidine kinase: tdk.
* Cytidine => CMP. ATP + Cytidine <=> ADP + CMP (R00513, EC 2.7.1.48). Catalysed by uridine kinase: udk.
* CMP => Cytidine. CMP + H2O <=> Cytidine + Orthophosphate (R00511, EC 3.1.3.5). Catalysed by 5'/3'-nucleotidase: surE.
* Cytidine => CMP. UTP + Cytidine <=> UDP + CMP (R00516). Catalysed by uridine kinase: udk.
* CMP <=> CDP. ATP + CMP <=> ADP + CDP (R00512, EC 2.7.4.25). Catalysed by CMP/dCMP kinase: cmk (SVXHx_2108).
* CMP => Cytosine. CMP + Orthophosphate <=> Cytosine + D-Ribose 1,5-bisphosphate (R10837, EC 2.4.2.57). Catalysed by AMP phosphorylase: ampp.
* dCMP => Deoxycytidine. dCMP + H2O <=> Deoxycytidine + Orthophosphate (R01664, EC 3.1.3.5). Catalysed by 5'/3'-nucleotidase: surE.
* dCMP <=> dCDP. ATP + dCMP <=> ADP + dCDP (R01665, EC 2.7.4.25). Catalysed by CMP/dCMP kinase: cmk.
* 2'-Deoxy-5-hydroxymethylcytidine-5'-diphosphate => 2'-Deoxy-5-hydroxymethylcytidine-5'-triphosphate. 2'-Deoxy-5-hydroxymethylcytidine-5'-diphosphate + ATP <=> 2'-Deoxy-5-hydroxymethylcytidine-5'-triphosphate + ADP (R00139, EC 2.7.4.6). Catalysed by nucleoside-diphosphate kinase: ndk.
* Deoxycytidine => Deoxyuridine. Deoxycytidine + H2O <=> Deoxyuridine + Ammonia (R02485, EC 3.5.4.5). Catalysed by cytidine deaminase: cdd (SVXHx_1530).
* dCTP => dUTP. dCTP + H2O <=> dUTP + Ammonia (R02325, EC 3.5.4.13). Catalysed by dCTP deaminase: dcd (SVXHx_0620).
* Cytidine => CMP. GTP + Cytidine <=> GDP + CMP (R00517, EC 2.7.1.48). Catalysed by uridine kinase: udk.
* Cytidine => CMP. dATP + Cytidine <=> dADP + CMP (R01548). Catalysed by uridine kinase: udk.
* Cytidine => Uridine. Cytidine + H2O <=> Uridine + Ammonia (R01878, EC 3.5.4.5). Catalysed by cytidine deaminase: cdd.
* Cytidine => CMP. dGTP + Cytidine <=> dGDP + CMP (R02091). Catalysed by uridine kinase: udk.
* Cytidine => CMP. dCTP + Cytidine <=> dCDP + CMP (R02371). Catalysed by uridine kinase: udk.
* Cytidine => CMP. dUTP + Cytidine <=> dUDP + CMP (R02372). Catalysed by uridine kinase: udk.
* 3'-UMP => Uridine. 3'-UMP + H2O <=> Uridine + Orthophosphate (R01877, EC 3.1.3.6). Catalysed by 5'/3'-nucleotidase: surE.
* 3'-CMP => Cytidine. 3'-CMP + H2O <=> Cytidine + Orthophosphate (R02370, EC 3.1.3.6). Catalysed by 5'/3'-nucleotidase: surE.

Modules complete in this genome:
* De novo pyrimidine biosynthesis, glutamine (+ PRPP) => UMP (M00051)
* Pyrimidine ribonucleotide biosynthesis, UMP => UDP/UTP,CDP/CTP (M00052)
* Pentose bisphosphate pathway (nucleoside degradation), archaea, nucleoside/NMP => 3-PGA/glycerone phosphate (M00968)
